Tetrahydrofolate interconversion in Novosphingobium silvae

Class: One-carbon metabolism. Proteins placed by automatic annotation (unreviewed entries).

Member: glycine hydroxymethyltransferase (EC 2.1.2.1); D-alanine 2-hydroxymethyltransferase (EC 2.1.2.7). Genes: glyA (GR702_09320, A0A7X4GGK9)
  (6R)-5,10-methylene-5,6,7,8-tetrahydrofolate + glycine + H2O = (6S)-5,6,7,8-tetrahydrofolate + L-serine [RHEA:15481]
  (6R)-5,10-methylene-5,6,7,8-tetrahydrofolate + D-alanine + H2O = 2-methylserine + (6S)-5,6,7,8-tetrahydrofolate [RHEA:10064]
Member: methylenetetrahydrofolate reductase (NADH) (EC 1.5.1.54); methylenetetrahydrofolate reductase [NAD(P)H] (EC 1.5.1.20). Genes: metF (GR702_00480, A0A7X4K5L5)
  (6S)-5-methyl-5,6,7,8-tetrahydrofolate + NAD(+) = (6R)-5,10-methylene-5,6,7,8-tetrahydrofolate + NADH + H(+) [RHEA:19821]
Member: methylenetetrahydrofolate dehydrogenase (NADP(+)) (EC 1.5.1.5); methenyltetrahydrofolate cyclohydrolase (EC 3.5.4.9). Genes: folD (GR702_06810, A0A7X4GF42)
  (6R)-5,10-methylene-5,6,7,8-tetrahydrofolate + NADP(+) = (6R)-5,10-methenyltetrahydrofolate + NADPH [RHEA:22812]
  (6R)-5,10-methenyltetrahydrofolate + H2O = (6R)-10-formyltetrahydrofolate + H(+) [RHEA:23700]
